Organism: Zoysia japonica ssp. nagirizaki
Source: MapMan bin assignment (PLAZA 5.0)

Genes assigned to this bin (2):
- Zjn_sc00023.1.g06520.1.sm.mkhc
- Zjn_sc00004.1.g13440.1.sm.mkhc

MapMan bin: Redox homeostasis > thiol-based redox regulation > thioredoxin activities > X-type thioredoxin
Identifier: 10.4.3.4
Parent bin: Redox homeostasis > thiol-based redox regulation > thioredoxin activities
